Organism: Mus musculus
Source: Rat Genome Database disease ontology annotations
Evidence codes: ISO sequence orthology

Genes annotated directly (37):
- Adnp (activity-dependent neuroprotective protein): ISO from ClinVar PMID:24531329
- Asxl3 (ASXL transcriptional regulator 3): ISO from ClinVar PMID:25741868
- Bub1b (BUB1B, mitotic checkpoint serine/threonine kinase): ISO from ClinVar PMID:25741868
- Chd7 (chromodomain helicase DNA binding protein 7): ISO from ClinVar PMID:25741868
- Dnm1 (dynamin 1): ISO from ClinVar PMID:17636067
- Epg5 (ectopic P-granules 5 autophagy tethering factor): ISO from ClinVar PMID:25741868
- F11 (coagulation factor XI): ISO from ClinVar PMID:15026311
- Fat4 (FAT atypical cadherin 4): ISO from ClinVar PMID:25741868
- Fbn2 (fibrillin 2): ISO from ClinVar PMID:28492532
- Fgd1 (FYVE, RhoGEF and PH domain containing 1): ISO from ClinVar PMID:11093277
- Gabbr2 (gamma-aminobutyric acid type B receptor subunit 2): ISO from ClinVar PMID:28492532
- Gbe1 (1,4-alpha-glucan branching enzyme 1): ISO from ClinVar PMID:25741868
- Hibch (3-hydroxyisobutyryl-Coenzyme A hydrolase): ISO from ClinVar PMID:17160907
- Ift54 (intraflagellar transport 54): ISO from ClinVar PMID:25741868
- Kcnq1 (potassium voltage-gated channel, subfamily Q, member 1): ISO from ClinVar PMID:12205790
- Kmt2a (lysine (K)-specific methyltransferase 2A): ISO from ClinVar PMID:25741868
- Kras (Kras proto-oncogene, GTPase): ISO from ClinVar PMID:26854235
- Lmna (lamin A): ISO from ClinVar PMID:10080180
- Lrba (LPS-responsive beige-like anchor): ISO from ClinVar PMID:25741868
- Mapk8ip3 (mitogen-activated protein kinase 8 interacting protein 3): ISO from ClinVar PMID:25741868
- Med13l (mediator complex subunit 13-like): ISO from ClinVar PMID:25741868
- Pgm1 (phosphoglucomutase 1): ISO from ClinVar PMID:19625727
- Pla2g6 (phospholipase A2, group VI): ISO from ClinVar PMID:18414213
- Polg (polymerase (DNA directed), gamma): ISO from ClinVar PMID:26467025
- Polr3b (polymerase (RNA) III (DNA directed) polypeptide B): ISO from ClinVar PMID:22036172
- Ptpn11 (protein tyrosine phosphatase, non-receptor type 11): ISO from ClinVar PMID:11704759
- Pyroxd1 (pyridine nucleotide-disulphide oxidoreductase domain 1): ISO from ClinVar PMID:25741868
- Sacs (sacsin): ISO from ClinVar PMID:18465152
- Setd5 (SET domain containing 5): ISO from ClinVar PMID:24680889
- Sucla2 (succinate-Coenzyme A ligase, ADP-forming, beta subunit): ISO from ClinVar PMID:28492532
- Surf1 (surfeit gene 1): ISO from ClinVar PMID:28492532
- Syn1 (synapsin I): ISO from ClinVar PMID:15071120
- Trp63 (transformation related protein 63): ISO from ClinVar PMID:10535733
- Trpm4 (transient receptor potential cation channel, subfamily M, member 4): ISO from ClinVar PMID:21887725
- Trps1 (transcriptional repressor GATA binding 1): ISO from ClinVar PMID:11112658
- Ush2a (usherin): ISO from ClinVar PMID:25741868
- Wdr35 (WD repeat domain 35): ISO from ClinVar PMID:25741868

Genes annotated directly: ISO from ClinVar (19):
- Cbl (Cbl proto-oncogene)
- Crebbp (CREB binding protein)
- Ddx3x (DEAD box helicase 3, X-linked)
- Dyrk1a (dual-specificity tyrosine phosphorylation regulated kinase 1a)
- Eftud2 (elongation factor Tu GTP binding domain containing 2)
- Ep300 (E1A binding protein p300)
- Flna (filamin, alpha)
- Grin2b (glutamate receptor, ionotropic, NMDA2B (epsilon 2))
- Kdm5b (lysine demethylase 5B)
- Mbd5 (methyl-CpG binding domain protein 5)
- Mycn (Mycn proto-oncogene, bHLH transcription factor)
- Nexmif (neurite extension and migration factor)
- Pcnx2 (pecanex homolog 2)
- Rac1 (Rac family small GTPase 1)
- Reln (reelin)
- Stag2 (STAG2 cohesin complex component)
- Taf1 (TATA-box binding protein associated factor 1)
- Tcf20 (transcription factor 20)
- Trio (triple functional domain (PTPRF interacting))

Disease: Heart Murmurs
Heart sounds caused by vibrations resulting from the flow of blood through the heart. Heart murmurs can be examined by HEART AUSCULTATION, and analyzed by their intensity (6 grades), duration, timing (systolic, diastolic, or continuous), location, transmission, and quality (musical, vibratory, blowing, etc).
Identifier: DOID:9002134
Synonyms: Cardiac Murmur; Cardiac Murmurs; Diastolic Murmur; Diastolic Murmurs; Heart Murmur; Innocent Murmur
Parent terms: is a Signs and Symptoms
